# Glycerophospholipid metabolism - Brevibacillus borstelensis
KEGG pathway bbor00564
Organism: Brevibacillus borstelensis (Prokaryotes > Bacteria > Bacilli > Brevibacillus)
Projected from a reference pathway through KEGG orthologs, so not all of it need apply to this organism.
Only part of this genome's gene assignments is listed here.
Class: Metabolism > Lipid metabolism

Phosphatidylethanolamine (PE) biosynthesis, PA => PS => PE (module M00093, complete in this genome):
(1) Phosphatidate => CDP-diacylglycerol. Reaction R01799.
(2) CDP-diacylglycerol => Phosphatidylserine. CDP-diacylglycerol + L-Serine <=> CMP + Phosphatidylserine (R01800, EC 2.7.8.8). Catalysed by CDP-diacylglycerol---serine O-phosphatidyltransferase: pssA (RFB14_25555).
(3) Phosphatidylserine => Phosphatidylethanolamine. Phosphatidylserine <=> Phosphatidylethanolamine + CO2 (R02055, EC 4.1.1.65). Catalysed by phosphatidylserine decarboxylase: asd (RFB14_22505).

Further reactions:
1,2-Diacyl-sn-glycerol => Phosphatidate. ATP + 1,2-Diacyl-sn-glycerol <=> ADP + Phosphatidate (R02240, EC 2.7.1.107). Catalysed by diacylglycerol kinase (ATP): RFB14_22440.
sn-Glycero-3-phosphocholine => sn-Glycerol 3-phosphate + Choline. sn-Glycero-3-phosphocholine + H2O <=> Choline + sn-Glycerol 3-phosphate (R01030, EC 3.1.4.46). Catalysed by glycerophosphoryl diester phosphodiesterase: RFB14_06895.
sn-Glycerol 3-phosphate <=> Glycerone phosphate. sn-Glycerol 3-phosphate + NAD+ <=> Glycerone phosphate + NADH + H+ (R00842, EC 1.1.1.94). Catalysed by glycerol-3-phosphate dehydrogenase (NAD(P)+): RFB14_14730.
sn-Glycerol 3-phosphate <=> Glycerone phosphate. sn-Glycerol 3-phosphate + NADP+ <=> Glycerone phosphate + NADPH + H+ (R00844, EC 1.1.1.94). Catalysed by glycerol-3-phosphate dehydrogenase (NAD(P)+): RFB14_14730.
sn-Glycerol 3-phosphate => 1-Acyl-sn-glycerol 3-phosphate. Acyl phosphate + sn-Glycerol 3-phosphate <=> 1-Acyl-sn-glycerol 3-phosphate + Orthophosphate (R12241, EC 2.3.1.275). Catalysed by acyl phosphate:glycerol-3-phosphate acyltransferase: plsY (RFB14_12395), plsY (RFB14_14735).
Ethanolamine <=> Acetaldehyde. Ethanolamine <=> Acetaldehyde + Ammonia (R00749, EC 4.3.1.7). Catalysed by ethanolamine ammonia-lyase large subunit: RFB14_13745; ethanolamine ammonia-lyase small subunit: eutC (RFB14_01130), eutC (RFB14_13740).
sn-Glycero-3-phosphoethanolamine => Ethanolamine + sn-Glycerol 3-phosphate. sn-Glycero-3-phosphoethanolamine + H2O <=> Ethanolamine + sn-Glycerol 3-phosphate (R01470, EC 3.1.4.46). Catalysed by glycerophosphoryl diester phosphodiesterase: RFB14_06895.
2-Acyl-sn-glycero-3-phosphoethanolamine => Phosphatidylethanolamine. Acyl-[acyl-carrier protein] + 2-Acyl-sn-glycero-3-phosphoethanolamine <=> Acyl-carrier protein + Phosphatidylethanolamine (R04864, EC 2.3.1.40). Catalysed by acyl-[acyl-carrier-protein]-phospholipid O-acyltransferase / long-chain-fatty-acid--[acyl-carrier-protein] ligase: RFB14_00945.
CDP-diacylglycerol => Phosphatidylglycerophosphate. CDP-diacylglycerol + sn-Glycerol 3-phosphate <=> CMP + Phosphatidylglycerophosphate (R01801, EC 2.7.8.5). Catalysed by CDP-diacylglycerol---glycerol-3-phosphate 3-phosphatidyltransferase: pgsA (RFB14_11590).
Phosphatidylglycerol => Cardiolipin. 2 Phosphatidylglycerol <=> Cardiolipin + Glycerol (R07390, EC 2.7.8.-). Catalysed by cardiolipin synthase A/B: cls (RFB14_00230).

Modules complete in this genome:
Phosphatidylethanolamine (PE) biosynthesis, PA => PS => PE (M00093)
